S-adenosyl-L-methionine biosynthesis in Striga asiatica

Class: Amino-acid biosynthesis. Proteins placed by automatic annotation (unreviewed entries).

Sub-pathway: S-adenosyl-L-methionine from L-methionine
Step 1 of 1: methionine adenosyltransferase (EC 2.5.1.6). Genes: STAS_20308 (A0A5A7QEJ2), STAS_22397 (A0A5A7QJF6), STAS_29148 (A0A5A7R2X7), STAS_31860 (A0A5A7R980)
  L-methionine + ATP + H2O = S-adenosyl-L-methionine + phosphate + diphosphate [RHEA:21080]
